DNA replication in Exophiala aquamarina CBS 119918

Class: Genetic information processing. Proteins placed by automatic annotation (unreviewed entries).

Member: ribonucleoside-diphosphate reductase (EC 1.17.4.1). Genes: A1O9_11079 (A0A072NZ15)
  a 2'-deoxyribonucleoside 5'-diphosphate + [thioredoxin]-disulfide + H2O = a ribonucleoside 5'-diphosphate + [thioredoxin]-dithiol [RHEA:23252]
